Amino sugar and nucleotide sugar metabolism in unclassified Bacteroidales (metagenomic species pangenome msp_1978)
Subsystem of Gut microbiome atlas model msp_1978, a genome-scale metabolic model of unclassified Bacteroidales (metagenomic species pangenome msp_1978). It holds 28 reactions.
The model file names no subsystems; reactions are grouped by the subsystem or pathway that their identifiers have in BiGG, VMH, KEGG or MetaCyc, so a group may be only a fragment of its pathway.

- H2O + Chitobiose → 2 N-Acetyl-D-glucosamine in the cytosol. Hexosaminidase (EC 3.2.1.52), no gene assigned.
- N-Acetyl-D-glucosamine ⇌ N-Acetyl-D-mannosamine in the cytosol. N-Acyl-D-glucosamine 2-epimerase (EC 5.1.3.8), no gene assigned.
- H2O + Phosphoenolpyruvate + N-Acetyl-D-mannosamine → Phosphate + H+ + Neu5Ac in the cytosol. N-Acetylneuraminate pyruvate-lyase (pyruvate-phosphorylating) (EC 2.5.1.56, 4.1.3.19), no gene assigned.
- CTP + Neu5Ac → PPi + CMP-N-acetylneuraminate in the cytosol. CTP:N-acylneuraminate cytidylyltransferase (EC 2.7.7.43), no gene assigned.
- Neu5Ac ⇌ Pyruvate + N-Acetyl-D-mannosamine in the cytosol. N-Acetylneuraminate pyruvate-lyase (EC 4.1.3.3), no gene assigned.
- ATP + N-Acetyl-D-mannosamine → ADP + N-Acetylmannosamine 6-phosphate in the cytosol. ATP:N-acyl-D-mannosamine 6-phosphotransferase (EC 2.7.1.60), no gene assigned.
- H2O + Phosphoenolpyruvate + N-Acetylmannosamine 6-phosphate → Phosphate + H+ + N-Acetylneuraminate 9-phosphate in the cytosol. N-Acetylneuraminate 9-phosphate pyruvate-lyase (EC 2.5.1.56, 2.5.1.57), no gene assigned.
- D-Glucosamine1-phosphate ⇌ D-Glucosamine phosphate in the cytosol. D-Glucosamine 1-phosphate 1,6-phosphomutase (EC 5.4.2.10, 5.4.2.2), no gene assigned.
- H2O + D-Glucosamine phosphate ⇌ NH3 + D-fructose-6-phosphate in the cytosol. D-Glucosamine-6-phosphate ketol-isomerase(deaminating) (EC 3.5.99.6), no gene assigned.
- Acetyl-CoA + D-Glucosamine phosphate → CoA + H+ + N-Acetyl-D-glucosamine 6-phosphate in the cytosol. Acetyl-CoA:D-glucosamine-6-phosphate N-acetyltransferase (EC 2.3.1.4), no gene assigned.
- H2O + N-Acetyl-D-glucosamine 6-phosphate → Acetate + D-Glucosamine phosphate in the cytosol. N-Acetyl-D-glucosamine-6-phosphate amidohydrolase (EC 3.5.1.25), no gene assigned.
- NADH + H+ + CDP-4-dehydro-6-deoxy-D-glucose → H2O + NAD + CDP-4-dehydro-3,6-dideoxy-D-glucose in the cytosol. CDP-4-dehydro-3,6-dideoxy-D-glucose:NAD+ 3-oxydoreductase (EC 1.17.1.1), no gene assigned.
- NADPH + H+ + CDP-4-dehydro-6-deoxy-D-glucose → H2O + NADP + CDP-4-dehydro-3,6-dideoxy-D-glucose in the cytosol. CDP-4-dehydro-3,6-dideoxy-D-glucose:NADP+ 3-oxydoreductase (EC 1.17.1.1), no gene assigned.
- CTP + NeuNGc → PPi + CMP-NeuNGc in the cytosol. CTP:N-acylneuraminate cytidylyltransferase (EC 2.7.7.43), no gene assigned.
- 2-Oxoglutarate + UDP-2-acetamido-4-amino-2,4,6-trideoxyglucose → L-Glutamate + UDP-2-acetamido-4-dehydro-2,6-dideoxyglucose in the cytosol. UDP-2-acetamido-4-amino-2,4,6-trideoxyglucose:2-oxoglutarate (EC 2.6.1.34), no gene assigned.
- Acetyl-CoA + D-Glucosamine1-phosphate → CoA + H+ + N-Acetyl-D-glucosamine1-phosphate in the cytosol. Acetyl-CoA:D-glucosamine-1-phosphate N-acetyltransferase (EC 2.3.1.157, 2.3.1.4), no gene assigned.
- UTP + N-Acetyl-D-glucosamine1-phosphate ⇌ PPi + UDP-N-acetylglucosamine in the cytosol. UTP:N-acetyl-alpha-D-glucosamine-1-phosphate uridylyltransferase (EC 2.7.7.23), no gene assigned.
- H2O + UDP-N-acetylglucosamine → UDP + N-Acetyl-D-mannosamine in the cytosol. UDP-N-acetyl-D-glucosamine 2-epimerase (EC 5.1.3.14), no gene assigned.
- UDP-N-acetylglucosamine ⇌ UDP-N-acetyl-D-galactosamine in the cytosol. UDP-N-acetyl-D-glucosamine 4-epimerase (EC 5.1.3.7), no gene assigned.
- H2O + 2 NAD + UDP-N-acetyl-D-galactosamine → 2 NADH + 3 H+ + UDP-N-acetyl-D-galactosaminuronic acid in the cytosol. rxn04703 (EC 1.1.1.-), no gene assigned.
- UDP-N-acetylglucosamine ⇌ UDP-N-acetyl-D-mannosamine in the cytosol. UDP-N-acetyl-D-glucosamine 2-epimerase (EC 5.1.3.14), no gene assigned.
- H2O + UDP-N-acetyl-D-mannosamine → UDP + N-Acetyl-D-mannosamine in the cytosol. rxn01953 (EC 3.1.4.-, 5.1.3.14), no gene assigned.
- H2O + 2 NAD + UDP-N-acetyl-D-mannosamine → 2 NADH + 3 H+ + UDP-N-acetyl-D-mannosaminouronate in the cytosol. UDP-N-acetyl-D-mannosamine:NAD+ 1-oxidoreductase (EC 1.1.1.-), no gene assigned.
- UDP-N-acetylglucosamine + Phosphoenolpyruvate ⇌ Phosphate + H+ + UDP-N-acetylglucosamine enolpyruvate in the cytosol. Phosphoenolpyruvate:UDP-N-acetyl-D-glucosamine (EC 2.5.1.7), no gene assigned.
- NADH + H+ + UDP-N-acetylglucosamine enolpyruvate → NAD + UDP-MurNAc in the cytosol. UDP-N-acetylmuramate:NADP+ oxidoreductase (EC 1.1.1.158), no gene assigned.
- NADPH + H+ + UDP-N-acetylglucosamine enolpyruvate → NADP + UDP-MurNAc in the cytosol. UDP-N-acetylmuramate:NADP+ oxidoreductase (EC 1.1.1.158), no gene assigned.
- 2-Oxoglutarate + UDP-L-Ara4N → L-Glutamate + UDP-L-Ara4O in the cytosol. rxn07474 (EC 2.6.1.-), no gene assigned.
- Undecaprenylphosphate + UDP-L-Ara4FN ⇌ UDP + Undecaprenyl phosphate alpha-L-Ara4FN in the cytosol. rxn07476 (EC 2.7.8.-), no gene assigned.